Histidine metabolism - Ectopseudomonas oleovorans
KEGG pathway ppse00340
Organism: Ectopseudomonas oleovorans (Prokaryotes > Bacteria > other Gammaproteobacteria > Ectopseudomonas)
Genes are placed on KEGG's reference pathway by orthology. The organism may not use every step.
Class: Metabolism > Amino acid metabolism

Histidine biosynthesis, PRPP => histidine (module M00026, complete in this genome)
Step 1: 5-Phospho-alpha-D-ribose 1-diphosphate <=> 1-(5-Phospho-D-ribosyl)-ATP. 1-(5-Phospho-D-ribosyl)-ATP + Diphosphate <=> ATP + 5-Phospho-alpha-D-ribose 1-diphosphate (R01071, EC 2.4.2.17). Catalysed by ATP phosphoribosyltransferase: hisG (BN5_3497); ATP phosphoribosyltransferase regulatory subunit: hisZ (BN5_0526).
Step 2: 1-(5-Phospho-D-ribosyl)-ATP => Phosphoribosyl-AMP. 1-(5-Phospho-D-ribosyl)-ATP + H2O <=> Phosphoribosyl-AMP + Diphosphate (R04035, EC 3.6.1.31). Catalysed by phosphoribosyl-ATP pyrophosphohydrolase: hisE (BN5_0403).
Step 3: Phosphoribosyl-AMP => 5-(5-Phospho-D-ribosylaminoformimino)-1-(5-phosphoribosyl)-imidazole-4-carboxamide. Phosphoribosyl-AMP + H2O <=> 5-(5-Phospho-D-ribosylaminoformimino)-1-(5-phosphoribosyl)-imidazole-4-carboxamide (R04037, EC 3.5.4.19). Catalysed by phosphoribosyl-AMP cyclohydrolase: hisI (BN5_0404).
Step 4: 5-(5-Phospho-D-ribosylaminoformimino)-1-(5-phosphoribosyl)-imidazole-4-carboxamide <=> N-(5'-Phospho-D-1'-ribulosylformimino)-5-amino-1-(5''-phospho-D-ribosyl)-4-imidazolecarboxamide (R04640, EC 5.3.1.16). Catalysed by phosphoribosylformimino-5-aminoimidazole carboxamide ribotide isomerase: hisA3 (BN5_4066).
Step 5: N-(5'-Phospho-D-1'-ribulosylformimino)-5-amino-1-(5''-phospho-D-ribosyl)-4-imidazolecarboxamide => D-erythro-1-(Imidazol-4-yl)glycerol 3-phosphate. N-(5'-Phospho-D-1'-ribulosylformimino)-5-amino-1-(5''-phospho-D-ribosyl)-4-imidazolecarboxamide + L-Glutamine <=> D-erythro-1-(Imidazol-4-yl)glycerol 3-phosphate + 1-(5'-Phosphoribosyl)-5-amino-4-imidazolecarboxamide + L-Glutamate (R04558, EC 4.3.2.10). Catalysed by imidazole glycerol-phosphate synthase subunit HisF: hisF (BN5_4065); imidazole glycerol-phosphate synthase subunit HisH: hisH (BN5_4068).
Step 6: D-erythro-1-(Imidazol-4-yl)glycerol 3-phosphate => 3-(Imidazol-4-yl)-2-oxopropyl phosphate. D-erythro-1-(Imidazol-4-yl)glycerol 3-phosphate <=> 3-(Imidazol-4-yl)-2-oxopropyl phosphate + H2O (R03457, EC 4.2.1.19). Catalysed by imidazoleglycerol-phosphate dehydratase: hisB3 (BN5_4069).
Step 7: 3-(Imidazol-4-yl)-2-oxopropyl phosphate <=> L-Histidinol phosphate. L-Histidinol phosphate + 2-Oxoglutarate <=> 3-(Imidazol-4-yl)-2-oxopropyl phosphate + L-Glutamate (R03243, EC 2.6.1.9). Catalysed by histidinol-phosphate aminotransferase: hisC1 (BN5_1679), BN5_3495, hisC3 (BN5_1905).
Step 8: L-Histidinol phosphate => L-Histidinol. Reaction R03013. No gene is listed for this step.
Step 9: L-Histidinol => L-Histidinal. L-Histidinol + NAD+ <=> L-Histidinal + NADH + H+ (R03012, EC 1.1.1.23). Catalysed by histidinol dehydrogenase: hisD (BN5_3496).
Step 10: L-Histidinal => L-Histidine. L-Histidinal + H2O + NAD+ <=> L-Histidine + NADH + H+ (R01163, EC 1.1.1.23). Catalysed by histidinol dehydrogenase: hisD.

Histidine degradation, histidine => N-formiminoglutamate => glutamate (module M00045, complete in this genome)
Step 1: L-Histidine => Urocanate. L-Histidine <=> Urocanate + Ammonia (R01168, EC 4.3.1.3). Catalysed by histidine ammonia-lyase: hutH (BN5_3901).
Step 2: Urocanate => 4-Imidazolone-5-propanoate. 4-Imidazolone-5-propanoate <=> Urocanate + H2O (R02914, EC 4.2.1.49). Catalysed by urocanate hydratase: hutU (BN5_3902).
Step 3: 4-Imidazolone-5-propanoate => N-Formimino-L-glutamate. 4-Imidazolone-5-propanoate + H2O <=> N-Formimino-L-glutamate (R02288, EC 3.5.2.7). Catalysed by imidazolonepropionase: hutI (BN5_3904).
Step 4: N-Formimino-L-glutamate => N-Formyl-L-glutamate. Reaction R02286. No gene is listed for this step.
Step 5: N-Formyl-L-glutamate => L-Glutamate. Reaction R00525. No gene is listed for this step.
- Alternative to steps 4-5: N-Formimino-L-glutamate => L-Glutamate. N-Formimino-L-glutamate + H2O <=> L-Glutamate + Formamide (R02285, EC 3.5.3.8). Catalysed by formiminoglutamase: hutG (BN5_3903).

Further reactions
- N-Methylhistamine => Methylimidazole acetaldehyde. N-Methylhistamine + H2O + Oxygen <=> Methylimidazole acetaldehyde + Ammonia + Hydrogen peroxide (R04674, EC 1.4.3.4). Catalysed by monoamine oxidase: MaoA_B (BN5_0151).

Modules complete in this genome
- Histidine biosynthesis, PRPP => histidine (M00026)
- Histidine degradation, histidine => N-formiminoglutamate => glutamate (M00045)
